Pathway: Valine, leucine and isoleucine biosynthesis - Phyllobacterium meliloti
KEGG pathway pmel00290
Organism: Phyllobacterium meliloti (Prokaryotes > Bacteria > Alphaproteobacteria > Phyllobacterium)
Genes are placed on KEGG's reference pathway by orthology. The organism may not use every step.
Only part of this genome's gene assignments is listed here.
Class: Metabolism > Amino acid metabolism

Valine/isoleucine biosynthesis, pyruvate => valine / 2-oxobutanoate => isoleucine (module M00019, complete in this genome):
(1) Pyruvate => (S)-2-Acetolactate. (S)-2-Acetolactate + CO2 <=> 2 Pyruvate (R00226, EC 2.2.1.6). Catalysed by acetolactate synthase I/III small subunit: ilvN (LLE53_002455).
(2) (S)-2-Acetolactate <=> 3-Hydroxy-3-methyl-2-oxobutanoic acid (R05071, EC 1.1.1.86). Catalysed by ketol-acid reductoisomerase: ilvC (LLE53_002535).
(3) 3-Hydroxy-3-methyl-2-oxobutanoic acid <=> (R)-2,3-Dihydroxy-3-methylbutanoate. (R)-2,3-Dihydroxy-3-methylbutanoate + NADP+ <=> 3-Hydroxy-3-methyl-2-oxobutanoic acid + NADPH + H+ (R04440, EC 1.1.1.86). Catalysed by ketol-acid reductoisomerase: ilvC.
* Alternative to steps 2-3: (S)-2-Acetolactate => (R)-2,3-Dihydroxy-3-methylbutanoate. (R)-2,3-Dihydroxy-3-methylbutanoate + NADP+ <=> (S)-2-Acetolactate + NADPH + H+ (R04439, EC 1.1.1.86). Catalysed by ketol-acid reductoisomerase: ilvC.
(4) (R)-2,3-Dihydroxy-3-methylbutanoate => 3-Methyl-2-oxobutanoic acid. (R)-2,3-Dihydroxy-3-methylbutanoate <=> 3-Methyl-2-oxobutanoic acid + H2O (R04441, EC 4.2.1.9). Catalysed by dihydroxy-acid dehydratase: ilvD (LLE53_012350), ilvD (LLE53_014400).
(5) 3-Methyl-2-oxobutanoic acid => L-Valine. L-Valine + 2-Oxoglutarate <=> 3-Methyl-2-oxobutanoic acid + L-Glutamate (R01214, EC 2.6.1.42). Catalysed by branched-chain amino acid aminotransferase: LLE53_001335.
(6) New starting compound: 2-Oxobutanoate => (S)-2-Aceto-2-hydroxybutanoate. Pyruvate + 2-Oxobutanoate <=> (S)-2-Aceto-2-hydroxybutanoate + CO2 (R08648, EC 2.2.1.6). Catalysed by acetolactate synthase I/III small subunit: ilvN.
(7) (S)-2-Aceto-2-hydroxybutanoate <=> (R)-3-Hydroxy-3-methyl-2-oxopentanoate (R05069, EC 1.1.1.86). Catalysed by ketol-acid reductoisomerase: ilvC.
(8) (R)-3-Hydroxy-3-methyl-2-oxopentanoate <=> (R)-2,3-Dihydroxy-3-methylpentanoate. (R)-2,3-Dihydroxy-3-methylpentanoate + NADP+ <=> (R)-3-Hydroxy-3-methyl-2-oxopentanoate + NADPH + H+ (R05068, EC 1.1.1.86). Catalysed by ketol-acid reductoisomerase: ilvC.
(9) (R)-2,3-Dihydroxy-3-methylpentanoate => (S)-3-Methyl-2-oxopentanoic acid. (R)-2,3-Dihydroxy-3-methylpentanoate <=> (S)-3-Methyl-2-oxopentanoic acid + H2O (R05070, EC 4.2.1.9). Catalysed by dihydroxy-acid dehydratase: ilvD.
(10) (S)-3-Methyl-2-oxopentanoic acid => L-Isoleucine. L-Isoleucine + 2-Oxoglutarate <=> (S)-3-Methyl-2-oxopentanoic acid + L-Glutamate (R02199, EC 2.6.1.42). Catalysed by branched-chain amino acid aminotransferase: LLE53_001335.

Leucine biosynthesis, 2-oxoisovalerate => 2-oxoisocaproate (module M00432, complete in this genome):
(1) 3-Methyl-2-oxobutanoic acid + Acetyl-CoA => alpha-Isopropylmalate. alpha-Isopropylmalate + CoA <=> Acetyl-CoA + 3-Methyl-2-oxobutanoic acid + H2O (R01213, EC 2.3.3.13). Catalysed by 2-isopropylmalate synthase: leuA (LLE53_001110), cimA (LLE53_008700).
(2) alpha-Isopropylmalate <=> (2R,3S)-3-Isopropylmalate. alpha-Isopropylmalate <=> 2-Isopropylmaleate + H2O (R03968, EC 4.2.1.33). Catalysed by 3-isopropylmalate/(R)-2-methylmalate dehydratase large subunit: leuC (LLE53_015705); 3-isopropylmalate/(R)-2-methylmalate dehydratase small subunit: leuD (LLE53_015385). Then: (2R,3S)-3-Isopropylmalate <=> 2-Isopropylmaleate + H2O (R04001, EC 4.2.1.33). Catalysed by 3-isopropylmalate/(R)-2-methylmalate dehydratase large subunit: leuC; 3-isopropylmalate/(R)-2-methylmalate dehydratase small subunit: leuD.
(3) (2R,3S)-3-Isopropylmalate => 4-Methyl-2-oxopentanoate. (2R,3S)-3-Isopropylmalate + NAD+ <=> (2S)-2-Isopropyl-3-oxosuccinate + NADH + H+ (R04426, EC 1.1.1.85). Catalysed by 3-isopropylmalate dehydrogenase: leuB (LLE53_015400). Then: 4-Methyl-2-oxopentanoate + CO2 <=> (2S)-2-Isopropyl-3-oxosuccinate (R01652). Non-enzymatic.

Isoleucine biosynthesis, pyruvate => 2-oxobutanoate (module M00535, partly present):
(1) Pyruvate => (R)-2-Methylmalate. Reaction R07399.
(2) (R)-2-Methylmalate => 2-Methylmaleate. (R)-2-Methylmalate <=> 2-Methylmaleate + H2O (R03896, EC 4.2.1.35). Catalysed by 3-isopropylmalate/(R)-2-methylmalate dehydratase large subunit: leuC; 3-isopropylmalate/(R)-2-methylmalate dehydratase small subunit: leuD.
(3) 2-Methylmaleate => D-erythro-3-Methylmalate. 2-Methylmaleate + H2O <=> D-erythro-3-Methylmalate (R03898, EC 4.2.1.35). Catalysed by 3-isopropylmalate/(R)-2-methylmalate dehydratase large subunit: leuC; 3-isopropylmalate/(R)-2-methylmalate dehydratase small subunit: leuD.
(4) D-erythro-3-Methylmalate => 2-Oxobutanoate. 2-Oxobutanoate + CO2 + NADH + H+ <=> D-erythro-3-Methylmalate + NAD+ (R00994, EC 1.1.1.85). Catalysed by 3-isopropylmalate dehydrogenase: leuB.

Further reactions:
* L-Leucine <=> 4-Methyl-2-oxopentanoate. L-Leucine + 2-Oxoglutarate <=> 4-Methyl-2-oxopentanoate + L-Glutamate (R01090, EC 2.6.1.42). Catalysed by branched-chain amino acid aminotransferase: LLE53_001335.

Modules complete in this genome:
* Valine/isoleucine biosynthesis, pyruvate => valine / 2-oxobutanoate => isoleucine (M00019)
* Isoleucine biosynthesis, threonine => 2-oxobutanoate => isoleucine (M00570)
* Leucine biosynthesis, 2-oxoisovalerate => 2-oxoisocaproate (M00432)
